Protein export - Sulfitobacter alexandrii
KEGG pathway suam03060
Organism: Sulfitobacter alexandrii (Prokaryotes > Bacteria > Alphaproteobacteria > Sulfitobacter)
The steps and any description are KEGG's general ones. This genome's genes are matched to them by orthology.
Class: Genetic Information Processing > Folding, sorting and degradation

Genes
* BOO69_02100: preprotein translocase subunit SecY [K03076]
* BOO69_01885: preprotein translocase subunit SecE [K03073]
* BOO69_05580: preprotein translocase subunit SecG [K03075]
* BOO69_11515: protein-export membrane protein SecD [K03072]
* BOO69_11510: protein-export membrane protein SecF [K03074]
* BOO69_11520: preprotein translocase subunit YajC [K03210]
* BOO69_02205: membrane protein insertase YidC [K03217]
* BOO69_18380: preprotein translocase subunit SecA [K03070; EC 7.4.2.8]
* BOO69_17965: protein-export chaperone SecB [K03071]
* BOO69_01470: signal recognition particle protein [K03106; EC 3.6.5.4]
* ffs (BOO69_15725): signal recognition particle sRNA small type [K01983]
* BOO69_05925: signal recognition particle-docking protein FtsY [K03110]
* BOO69_11150: hypothetical protein [K03116]
* BOO69_11145: twin arginine-targeting protein translocase TatB [K03117]
* BOO69_11140: twin arginine-targeting protein translocase TatC [K03118]
* BOO69_01690: signal peptidase I [K03100; EC 3.4.21.89]
* BOO69_16415: signal peptidase II [K03101; EC 3.4.23.36]
* BOO69_19885: signal peptidase II [K03101; EC 3.4.23.36]
